Phytohormone action > signalling peptides > NCRP (non-cysteine-rich-peptide) category > IDL-peptide activity
Erigeron canadensis, MapMan bin assignment (PLAZA 5.0)

Identifier: 11.10.1.5
Parent bin: Phytohormone action > signalling peptides > NCRP (non-cysteine-rich-peptide) category
Child terms with annotated genes: Phytohormone action > signalling peptides > NCRP (non-cysteine-rich-peptide) category > IDL-peptide activity > IDA/IDL-precursor polypeptide (2); Phytohormone action > signalling peptides > NCRP (non-cysteine-rich-peptide) category > IDL-peptide activity > IDA/IDL-peptide receptor (HAESA) (2)

Phytohormone action > signalling peptides > NCRP (non-cysteine-rich-peptide) category > IDL-peptide activity > IDA/IDL-precursor polypeptide (2):
- ECA246G2817
- ECA238G0345

Phytohormone action > signalling peptides > NCRP (non-cysteine-rich-peptide) category > IDL-peptide activity > IDA/IDL-peptide receptor (HAESA) (2):
- ECA233G3851
- ECA236G0801
